TRAF6 mediated induction of NFkB and MAP kinases upon TLR7/8 or 9 activation

Organism: Schizosaccharomyces pombe
Source: Reactome R-SPO-975138

Inferred computationally, by protein orthology, from the curated human pathway; names of forms and residue numbers follow that pathway's proteins.

Parent pathway: MyD88 dependent cascade initiated on endosome
Sub-pathways:
- MAP kinase activation

PMID: 18794297, 22511786

Participating genes (sub-pathways included) (15): atf1, atf21, atf31, byr1, paa1, par1, par2, pmp1, ppa1, ppa2, psk1, skh1, spm1, sty1, wis1